DNA replication in Vreelandella azerica

Class: Genetic information processing. Proteins placed by automatic annotation (unreviewed entries).

Member: ribonucleoside-diphosphate reductase (EC 1.17.4.1). Genes: nrdF (HLB35_02900, A0A7Y3TVD8)
  a 2'-deoxyribonucleoside 5'-diphosphate + [thioredoxin]-disulfide + H2O = a ribonucleoside 5'-diphosphate + [thioredoxin]-dithiol [RHEA:23252]
